EMBL GEMs Lactobacillus gigeriorum DSM 23908 CRBIP 24 85, a genome-scale metabolic model of Lactobacillus gigeriorum DSM 23908 CRBIP 24 85: subsystems with one or two reactions
The model file names no subsystems; reactions are grouped by the subsystem or pathway that their identifiers have in BiGG, VMH, KEGG or MetaCyc, so a group may be only a fragment of its pathway.

- Succinyl-CoA + 3-Oxoadipate => 3-Oxoadipyl-CoA + Succinate in the cytosol. 3-oxoadipate CoA-transferase (EC 2.8.3.6), no gene assigned.
Subsystem: Aromatic Compounds Degradation, B Ketoadipate pathway

- CoA + 3-Oxoadipyl-CoA => Acetyl-CoA + Succinyl-CoA in the cytosol. 3-oxoadipyl-CoA thiolase (EC 2.3.1.174), encoded by WP_008473563.1.
Subsystem: Benzoate degradation

- N-Acetyl-D-glucosamine 6-phosphate <=> N-Acetyl-D-glucosamine 1-phosphate in the cytosol. Phosphoacetylglucosamine mutase (EC 5.4.2.3), no gene assigned.
Subsystem: Aminosugars metabolism

- Acetyl phosphate + H2O => Acetate + H+ + Phosphate in the cytosol. Acylphosphatase (2) (EC 3.6.1.7), encoded by WP_008471960.1.
Subsystem: Pyruvate Met

- DAMP + DATP <=> 2 DADP in the cytosol. Adenylate kinase (d form), encoded by WP_008472666.1.
Subsystem: Nucleotides

- 5-amino-1-(5-phospho-D-ribosyl)imidazole + 2 H+ => 4-Amino-5-hydroxymethyl-2-methylpyrimidine + Glycolaldehyde + Phosphate in the cytosol. 4 amino 5 hydroxymethyl 2 methylpyrimidine synthetase, no gene assigned.
Subsystem: Thiamine metabolism

- D-Glyceraldehyde + H+ + NADPH => Glycerol + NADP+ in the cytosol. Alcohol dehydrogenase  glycerol  NADP (EC 1.1.1.72), encoded by WP_008473830.1.
- ATP + Dihydroxyacetone => ADP + Dihydroxyacetone phosphate + H+ in the cytosol. Dihydroxyacetone kinase (EC 2.7.1.29), encoded by WP_008472424.1.
Subsystem: Glycerolipid metabolism

- Formaldehyde + H2O + NAD+ => Formate + 2 H+ + NADH in the cytosol. Aldehyde dehydrogenase  formaldehyde  NAD (EC 1.2.1.46), encoded by WP_008472224.1.
Subsystem: Redox Metabolism

- Dihydroxyacetone phosphate => Methylglyoxal + Phosphate in the cytosol. Methylglyoxal synthase (EC 4.2.3.3), spontaneous (no gene).
- H+ + Methylglyoxal + NADPH => Acetol + NADP+ in the cytosol. Aldose reductase (methylglyoxal) (EC 1.1.1.-), encoded by WP_008472421.1.
Subsystem: Methylglyoxal Metabolism

- Adenosine 5'-phosphosulfate + Reduced thioredoxin => AMP + 2 H+ + Sulfite + Oxidized thioredoxin in the cytosol. Adenosine 5'-phosphosulfate reductase; (EC 1.8.4.10), no gene assigned.
Subsystem: Sulfur metabolism

- ATP [cytosol] + H2O [cytosol] + L-Arginine [extracellular space] => ADP [cytosol] + L-Arginine [cytosol] + H+ [cytosol] + Phosphate [cytosol]. L-arginine transport via ABC system (EC 3.6.3.21), encoded by WP_008472788.1 and WP_008472966.1 and WP_008472968.1.
- ATP [cytosol] + H2O [cytosol] + Raffinose [extracellular space] => ADP [cytosol] + H+ [cytosol] + Phosphate [cytosol] + Raffinose [cytosol]. Raffinose transport via ABC system (import), no gene assigned.
Subsystem: ATP-driven transport

- Ornithine [cytosol] + L-Arginine [extracellular space] <=> L-Arginine [cytosol] + Ornithine [extracellular space]. Arginine/ornithine antiporter, encoded by WP_008473441.1.
Subsystem: ARG transport

- L-Aspartate + H+ => L-Alanine + CO2 in the cytosol. Aspartate 4-decarboxylase (EC 4.1.1.12), encoded by WP_008473809.1.
- Pyruvate + L-Serine <=> L-Alanine + Hydroxypyruvate in the cytosol. Serine-pyruvate aminotransferase (EC 2.6.1.51), no gene assigned.
Subsystem: Alanine, aspartate and glutamate metabolism

- ATP + CoA + 4 H+ + Benzoate => AMP + Diphosphate + Benzoyl-CoA in the cytosol. Benzoate CoA ligase (EC 6.2.1.25), no gene assigned.
- CoA + 4 H+ + O-Succinylbenzoyl-CoA <=> Succinyl-CoA + Benzoyl-CoA in the cytosol. Benzoylsuccinyl-CoA thiolase, no gene assigned.
Subsystem: Aromatic Compound degradation

- H2O + 0.02 CDPdiacylglycerol (Saureus) => CMP + 2 H+ + 0.02 Phosphatidate (Saureus) in the cytosol. CDP-Diacylglycerol pyrophostatase (Saureus), no gene assigned.
- CTP + H+ + 0.02 Phosphatidate (Saureus) <=> Diphosphate + 0.02 CDPdiacylglycerol (Saureus) in the cytosol. CDP-Diacylglycerol synthetase (Saureus), encoded by WP_008472077.1.
Subsystem: Lipid & Cell Wall Metabolism

- ATP + Deoxyadenosine => ADP + DAMP + H+ in the cytosol. Deoxyadenosine kinase (EC 2.7.1.76), encoded by WP_008472839.1.
Subsystem: Purine metabolism

- 2-Dehydro-3-deoxy-D-gluconate [extracellular space] + H+ [extracellular space] <=> 2-Dehydro-3-deoxy-D-gluconate [cytosol] + H+ [cytosol]. 2-dehydro-3-deoxy-D-gluconate transport via proton symport, reversible, no gene assigned.
Subsystem: Secondary transporters

- Dihydroneopterin => Glycolaldehyde + 2 Amino 4 hydroxy 6 hydroxymethyl 7 8 dihydropteridine in the cytosol. Dihydroneopterin aldolase, no gene assigned.
- 4-Aminobenzoate + 2 Amino 4 hydroxy 6 hydroxymethyl 7 8 dihydropteridine => Dihydropteroate + H2O in the cytosol. Dihydropteroate synthase, no gene assigned.
Subsystem: Folate biosynthesis

- GTP + 3 H2O => Formate + 2 H+ + Diphosphate + 2 5 Diamino 6 hydroxy 4 5 phosphoribosylamino pyrimidine in the cytosol. GTP cyclohydrolase II, encoded by WP_056987858.1.
- H+ + H2O + 2 5 Diamino 6 hydroxy 4 5 phosphoribosylamino pyrimidine => 5-Amino-6-(5'-phosphoribosylamino)uracil + Ammonium in the cytosol. Diaminohydroxyphosphoribosylaminopyrimidine deaminase, encoded by WP_008473875.1.
Subsystem: Riboflavin metabolism

- Farnesyl diphosphate + 7 Isopentenyl diphosphate => 7 Diphosphate + All trans Decaprenyl diphosphate in the cytosol. Decaprenyl synthase (EC 2.5.1.91), no gene assigned.
- Isopentenyl diphosphate + All trans Decaprenyl diphosphate => Diphosphate + Undecaprenyl diphosphate in the cytosol. Undecaprenyl-diphosphate synthase, encoded by WP_008472075.1.
Subsystem: Polyprenyl Metabolism

- D-Fructose 1-phosphate <=> Dihydroxyacetone phosphate + D-Glyceraldehyde in the cytosol. D Fructose 1 phosphate D glyceraldehyde 3 phosphate lyase (EC 4.1.2.13), encoded by WP_008473223.1.
Subsystem: Fructose and mannose metabolism

- Methanesulfonate + O2 + Flavin mononucleotide reduced => Formaldehyde + FMN + H+ + H2O + Sulfite in the cytosol. FmnRD dependent monooxygenase  methanesulfonate, no gene assigned.
Subsystem: Phosphate and sulfur

- Alpha-D-Galactose 1-phosphate + H+ + UTP <=> Diphosphate + UDPgalactose in the cytosol. Galactose 1 phosphate uridylyltransferase (EC 2.7.7.64), encoded by WP_008473181.1.
- H2O + Raffinose => D-Galactose + Sucrose in the cytosol. Raffinose galactohydrolase (EC 3.2.1.22), encoded by WP_008472593.1.
Subsystem: Galactose metabolism

- Glycine + H+ + Lipoylprotein => CO2 + S Aminomethyldihydrolipoylprotein in the cytosol. Glycine-cleavage complex (EC 1.4.4.2), no gene assigned.
Subsystem: Glycine, serine and threonine metabolism

- 5,6,7,8-Tetrahydrofolate + S Aminomethyldihydrolipoylprotein => 5,10-Methylenetetrahydrofolate + Ammonium + Dihydrolipolprotein in the cytosol. Glycine cleavage complex (EC 2.1.2.10), no gene assigned.
Subsystem: One carbon pool by folate

- ATP + L-Glutamate + Ammonium => ADP + L-Glutamine + H+ + Phosphate in the cytosol. Glutamine synthetase (EC 6.3.1.2), encoded by WP_008471980.1.
Subsystem: Glutamate metabolism

- ATP + (R)-Glycerate => 3-Phospho-D-glycerate + ADP + H+ in the cytosol. Glycerate kinase (EC 2.7.1.31), no gene assigned.
Subsystem: Glyoxylate Metabolism

- Glycolate + O2 => Glyoxylate + Hydrogen peroxide in the cytosol. Glycolate oxidase (EC 1.1.3.15), encoded by WP_008472141.1.
Subsystem: Glyoxylate and dicarboxylate metabolism

- FADH2 + H+ + 5,10-Methylenetetrahydrofolate => 5-Methyltetrahydrofolate + FAD in the cytosol. 5,10-methylenetetrahydrofolate reductase (FADH2) (EC 1.7.99.5), no gene assigned.
- D-4'-Phosphopantothenate + CTP + L-Cysteine => N-((R)-4-Phosphopantothenoyl)-L-cysteine + CDP + H+ + Phosphate in the cytosol. Phosphopantothenate-cysteine ligase (EC 6.3.2.5), encoded by WP_008474077.1.
Subsystem: Vitamins and Cofactor Biosynthesis

- H+ + Nicotinate + 5-Phospho-alpha-D-ribose 1-diphosphate => Nicotinate D-ribonucleotide + Diphosphate in the cytosol. NAPRTase (EC 2.4.2.11), encoded by WP_008472923.1.
Subsystem: Nicotinate and nicotinamide metabolism

- ATP + H2O => ADP + H+ + Phosphate in the cytosol. Nucleoside-triphosphatase (ATP) (EC 3.6.4.9), encoded by WP_008472016.1 or WP_008472093.1 or WP_008472622.1.
- ATP + H2O => ADP + H+ + Phosphate in the cytosol. ATP maintenance requirement (EC 3.6.1.15, 3.6.1.3, 3.6.1.5), spontaneous (no gene).
Subsystem: Biomass and maintenance functions

- H+ + Pyruvate + Lipoamide => CO2 + S-Acetyldihydrolipoamide in the cytosol. Pyruvate dehydrogenase (lipoamide) (EC 1.2.4.1), encoded by WP_008472420.1.
- CoA + S-Acetyldihydrolipoamide <=> Acetyl-CoA + Dihydrolipoamide in the cytosol. Pyruvate dehydrogenase (dihydrolipoamide) reversible (EC 2.3.1.12), no gene assigned.
Subsystem: Gluconeogenesis

- NAD+ + Dihydrolipoamide => H+ + NADH + Lipoamide in the cytosol. Pyruvate dehydrogenase (dihydrolipoamide dehydrogenase) reversible (EC 1.8.1.4), encoded by WP_008472420.1 or WP_008473117.1.
Subsystem: TCA cycle

- Glyceraldehyde 3-phosphate + L-Glutamine + Alpha-D-Ribose 5-phosphate => L-Glutamate + H+ + 3 H2O + Phosphate + Pyridoxal 5'-phosphate in the cytosol. Pyridoxal-5-phosphate synthase, no gene assigned.
Subsystem: Amino Acid Metabolism

- H2O + Diphosphate => H+ + 2 Phosphate in the cytosol. Inorganic diphosphatase (EC 3.6.1.1), encoded by WP_008474141.1.
Subsystem: Anaplerotic Reactions

- ATP + Alpha-D-Ribose 5-phosphate <=> AMP + H+ + 5-Phospho-alpha-D-ribose 1-diphosphate in the cytosol. Phosphoribosylpyrophosphate synthetase (EC 2.7.6.1), encoded by WP_008472582.1.
Subsystem: Histidine metabolism

- H2O + Raffinose => D-Fructose + Melibiose in the cytosol. Raffinose hydrolyzing enzyme (EC 3.2.1.26), encoded by WP_008473939.1 or WP_008474032.1.
Subsystem: Raffinose Metabolism

- H2O + Raffinose => D-Fructose + Melibiose in the periplasm. Raffinose hydrolase (EC 3.2.1.26), encoded by WP_008474032.1.
Subsystem: Alternate Carbon source

- L-Allo-threonine => Acetaldehyde + Glycine in the cytosol. L-allo-Threonine Aldolase (EC 4.1.2.5), encoded by WP_008472958.1.
- L-Threonine => Acetaldehyde + Glycine in the cytosol. Threonine aldolase (EC 4.1.2.5), encoded by WP_008472958.1.
Subsystem: Glycine, serine, alanine, and threonine metabolism

- 2-Oxoglutarate + L-Tryptophan <=> L-Glutamate + Indolepyruvate in the cytosol. Tryptophan transaminase (EC 2.6.1.27), encoded by WP_008472030.1 or WP_008472222.1 or WP_008473614.1.
Subsystem: Tryptophan metabolism

- H2O + UDP-N-acetyl-D-glucosamine => N-Acetyl-D-mannosamine + H+ + UDP in the cytosol. UDP-N-acetyl-D-glucosamine 2-epimerase (Hydrolysis) (EC 5.1.3.7), encoded by WP_008473584.1.
Subsystem: Aminosugar metabolism

- 2-Oxoglutarate + L-Valine <=> 3-Methyl-2-oxobutanoate + L-Glutamate in the cytosol. Valine transaminase (EC 2.6.1.6), no gene assigned.
Subsystem: Valine, leucine, and isoleucine metabolism